Gluconeogenesis in Anaeromyxobacter diazotrophicus

Class: Carbohydrate biosynthesis. Proteins placed by automatic annotation (unreviewed entries).

Member: phosphoenolpyruvate carboxykinase (GTP) (EC 4.1.1.32). Genes: pckG (AMYX_16070, A0A7I9VKC5)
  oxaloacetate + GTP = phosphoenolpyruvate + GDP + CO2 [RHEA:10388]
Member: glucose-6-phosphate isomerase (EC 5.3.1.9). Genes: pgi (AMYX_22170, A0A7I9VM48)
  alpha-D-glucose 6-phosphate = beta-D-fructose 6-phosphate [RHEA:11816]
Member: triose-phosphate isomerase (EC 5.3.1.1). Genes: tpiA (AMYX_19530, A0A7I9VLC3)
  D-glyceraldehyde 3-phosphate = dihydroxyacetone phosphate [RHEA:18585]
